EMBL GEMs Oenococcus kitaharae DSM 17330: Methionine Metabolism
Organism: Oenococcus kitaharae DSM 17330
21 reactions and 9 genes.
The model file names no subsystems; reactions are grouped by the subsystem or pathway that their identifiers have in BiGG, VMH, KEGG or MetaCyc, so a group may be only a fragment of its pathway.

- S-Adenosyl-L-homocysteine + H2O <=> Adenosine + L-Homocysteine in the cytosol. Adenosylhomocysteinase (EC 3.3.1.1), no gene assigned.
- 5-Methyltetrahydrofolate + L-Homocysteine => H+ + L-Methionine + 5,6,7,8-Tetrahydrofolate in the cytosol. Methionine synthase (EC 2.1.1.13), encoded by OKIT_RS06320 [WP_007746255_1].
- ATP + H2O + L-Methionine => S-Adenosyl-L-methionine + Phosphate + Diphosphate in the cytosol. Methionine adenosyltransferase (EC 2.5.1.6), encoded by metK [WP_007746695_1].
- Hydrogen peroxide + L-Methionine => H2O + L-Methionine Sulfoxide in the cytosol. Methionine oxidation (spontaneous), spontaneous (no gene).
- L-Methionine Sulfoxide + Reduced thioredoxin => H2O + L-Methionine + Oxidized thioredoxin in the cytosol. L-methionine-S-oxide reductase (EC 1.8.4.14), encoded by msrB [WP_007744373_1].
- Hydrogen peroxide + L-Methionine => H2O + L-methionine-R-sulfoxide in the cytosol. Methionine oxidation 2 (spontaneous), spontaneous (no gene).
- L-methionine-R-sulfoxide + Reduced thioredoxin => H2O + L-Methionine + Oxidized thioredoxin in the cytosol. L-methionine-R-sulfoxide reductase (EC 1.8.4.14), encoded by msrB [WP_007744373_1].
- S-Adenosyl-L-homocysteine + H2O => Adenine + S-Ribosyl-L-homocysteine in the cytosol. S-adenosylhomocysteine nucleosidase (EC 3.2.2.9), encoded by OKIT_RS06640 [WP_007746347_1].
- S-Ribosyl-L-homocysteine => 4,5-dihydroxy-2,3-pentanedione + L-Homocysteine in the cytosol. S-ribosylhomocysteine cleavage enzyme (EC 4.4.1.21), encoded by OKIT_RS07700 [WP_007746669_1].
- 4,5-dihydroxy-2,3-pentanedione => (2R,4S)-2-methyl-2,4-dihydroxydihydrofuran-3-one in the cytosol. 4,5-dihydroxy-2,3-pentanedione cyclization (spontaneous), spontaneous (no gene).
- H2O + (2R,4S)-2-methyl-2,4-dihydroxydihydrofuran-3-one => (2R,4S)-2-methyl-2,3,3,4-tetrahydroxytetrahydrofuran in the cytosol. (2R,4S)-2-methyl-2,3,3,4-tetrahydroxytetrahydrofuran synthesis (spontaneous), spontaneous (no gene).
- Acetyl-CoA + L-Homoserine <=> CoA + O Acetyl L homoserine in the cytosol. Homoserine O trans acetylase (EC 2.3.1.31), no gene assigned.
- Hydrogen sulfide + O Acetyl L homoserine => Acetate + H+ + L-Homocysteine in the cytosol. O acetylhomoserine  thiol  lyase (EC 2.5.1.49), encoded by OKIT_RS05435 [WP_007745987_1].
- L-Cysteine + O Acetyl L homoserine => Acetate + L-Cystathionine + H+ in the cytosol. Metb1 (EC 2.5.1.48), encoded by OKIT_RS05435 [WP_007745987_1].
- L-Cystathionine + H2O => 2-Oxobutanoate + L-Cysteine + Ammonium in the cytosol. Cystathionine g lyase (EC 4.4.1.1), encoded by OKIT_RS06335 [WP_007746258_1].
- L-Cysteine + O-Succinyl-L-homoserine => L-Cystathionine + H+ + Succinate in the cytosol. O-succinylhomoserine lyase (L-cysteine) (EC 2.5.1.48), encoded by OKIT_RS05435 [WP_007745987_1].
- L-Cystathionine + H2O => L-Homocysteine + Ammonium + Pyruvate in the cytosol. Cystathionine b-lyase (EC 4.4.1.8), encoded by OKIT_RS06335 [WP_007746258_1].
- L-Homoserine + Succinyl-CoA => CoA + O-Succinyl-L-homoserine in the cytosol. Homoserine O-succinyltransferase (EC 2.3.1.46), encoded by OKIT_RS06330 [WP_007746257_1].
- Hydrogen sulfide + O-Succinyl-L-homoserine => L-Homocysteine + Succinate in the cytosol. O succinylhomoserine lyase  H2S (EC 2.5.1.-, 2.5.1.48), encoded by OKIT_RS06325 [WP_007746256_1].
- Hydrogen sulfide + O-Succinyl-L-homoserine => H+ + L-Homocysteine + Succinate in the cytosol. O-succinylhomoserine lyase (H2S) (EC 2.5.1.48), encoded by OKIT_RS05435 [WP_007745987_1].
- H2O + O-Succinyl-L-homoserine => 2-Oxobutanoate + H+ + Ammonium + Succinate in the cytosol. O succinylhomoserine lyase  elimination   reversible (EC 4.2.99.9), encoded by OKIT_RS05435 [WP_007745987_1] or OKIT_RS06325 [WP_007746256_1].

Genes: OKIT_RS06640, OKIT_RS05435, OKIT_RS06335, OKIT_RS06330, metK, OKIT_RS06320, msrB, OKIT_RS07700, OKIT_RS06325